EMBL GEMs Thioclava nitratireducens 25B10 4: Exchange and demand reactions
Organism: Thioclava nitratireducens 25B10 4
162 reactions.

Boundary reactions, extracellular space, both ways: D-Glucose; H2O; 2',3'-Cyclic AMP; 2',3'-Cyclic CMP; 2',3'-Cyclic GMP; 2',3'-Cyclic UMP; H+; L-Leucine; 3'-AMP; 3'-cmp; 3'-GMP; 3 Hydroxyphenylacetic acid; 3-Methylbutanoic acid; 3'-UMP; 4-Aminobenzoate; 4-Hydroxybenzaldehyde; Chloride; Dextrin; L-Arabinose; L Arabinitol; Acetaldehyde; Acetate; Choline; Phosphate; R Acetoin; Adenosine; Ammonium; D-Alanyl-D-alanine; L-Asparagine; D-Alanine; L-Glutamine; Glycine; L-Threonine; L-Arginine; Maltose; N-Acetyl-D-glucosamine(anhydrous)N-Acetylmuramic acid; D Arabinose; Fe3+; L-Lysine; Ornithine; L-Aspartate; Potassium; L-Proline; Methanol; Butanesulfonate; Butyrate (n-C4:0); Benzaldehyde; Benzoate; Calcium; 1,5-Diaminopentane; Catechol; Choline sulfate; Citrate; Magnesium; Mn2+; Co2+; Zinc; Succinate; Formate; Oxalate; CO2; Cu2+; Cu+; O2; L-Glutamate; Cytidine; Diacetyl; Decanoate (n-C10:0); Deoxyribose; 1-deoxy-D-xylulose; Ethanolamine; Ethanesulfonate; Ethanol; H2; Fe2+; Enterochelin; Fe-enterobactin; D-Fructose; Sn-Glycero-3-phosphocholine; Sn-Glycero-3-phospho-1-inositol; Glycerophosphoserine; D-Galactonate; D-Gluconate; D-Glucuronate; Glycerol 3-phosphate; Glycine betaine; Glycerol 2-phosphate; Glycerol; Guanosine; Guanine; Hydrogen sulfide; Hexanesulfonate; L-Histidine; 4-Hydroxyphenylacetate; Hypoxanthine; Hexanoate (n-C6:0); Taurine; Isobutyrate; Indole 3 acetaldehyde; L-Isoleucine; Myo-Inositol; Isethionic acid; KDO(2)-lipid IV(A); D-Malate; Maltoheptaose; D-Mannose 6-phosphate; Two linked disacharide pentapeptide murein units (uncrosslinked, middle of chain); Two disacharide linked murein units, pentapeptide crosslinked tetrapeptide (A2pm->D-ala) (middle of chain); Two disacharide linked murein units, pentapeptide corsslinked tripeptide (A2pm->A2pm) (middle of chain); Three linked disacharide pentapeptide murein units (uncrosslinked, middle of chain); Three disacharide linked murein units (pentapeptide crosslinked tetrapeptide (A2pm->D-ala) tetrapeptide corsslinked tetrapeptide (A2pm->D-ala)) (middle of chain); Two disacharide linked murein units, tetrapeptide corsslinked tetrapeptide (A2pm->D-ala) (middle of chain); Three disacharide linked murein units (tetrapeptide crosslinked tetrapeptide (A2pm->D-ala) & tetrapeptide corsslinked tetrapeptide (A2pm->D-ala)) (middle of chain); Two linked disacharide pentapeptide and tetrapeptide murein units (uncrosslinked, middle of chain); Two linked disacharide tetrapeptide murein units (uncrosslinked, middle of chain); Two linked disacharide tetrapeptide and tripeptide murein units (uncrosslinked, middle of chain); Two linked disacharide pentapeptide and tripeptide murein units (uncrosslinked, middle of chain); L-Methionine; Molybdate; Undecaprenyl-diphospho-N-acetylmuramoyl-(N-acetylglucosamine)-L-ala-D-glu-meso-2,6-diaminopimeloyl-D-ala-D-ala; Undecaprenyl diphosphate; Methanesulfonate; NMN; Nitrite; N Ribosylnicotinamide C11H15N2O5; Nitrate; Nitric oxide; Uridine; Undecaprenyl diphosphate galactose-rhamnose-mannose-abequose-acetyl; Octanoate (n-C8:0); Phenylacetic acid; Propionate (n-C3:0); L-Prolinylglycine; Putrescine; Pyruvate; Sulfate; L-Valine; Raffinose; Spermidine; D-Ribose; Salmochelin-S4-Fe-III; Salmochelin-S4; Sulfite; Sulfur; Sucrose; Sulfoacetate; D-tartrate; L-tartrate; Thiamin; Toluene.
Boundary reactions, extracellular space, both ways: Thiosulfate; Undecaprenyl phosphate; Vanillin; Vanillate; D-Xylose.
Boundary reactions, cytosol, leaves the system: P-Cresol; 4-Hydroxy-benzyl alcohol; 5'-deoxyribose; Bis-molybdopterin guanine dinucleotide; Heme O; Lipoate (protein bound); Siroheme.